Styrene degradation in Klebsiella huaxiensis
Subsystem of 2153354.10 (emmamglass/ProbioticsAndWomensHealth), a genome-scale metabolic model of Klebsiella huaxiensis. It holds 4 reactions and 9 genes.
The model file names no subsystems; reactions are grouped by the subsystem or pathway that their identifiers have in BiGG, VMH, KEGG or MetaCyc, so a group may be only a fragment of its pathway.
Gene identifiers with a prefix, such as lxl:KDY119_03100, appear to be sequence matches in KEGG and can belong to other species.

1. Acrylamidase (rxn38278_c), EC 3.5.1.4
   Acrylamide + H2O -> Acrylate + NH3  (cytosol)
   Genes: lxl:KDY119_03100 or lagg:B0E33_10030 or klw:DA718_20660

2. NIT2 (NITRILASE 2) (rxn31354_c), EC 3.5.5.1
   NH3 + PACT -> Benzyl cyanide + 2 H2O + H+  (cytosol)
   Genes: swi:Swit_2469 or klw:DA718_25955

3. rxn03798 (rxn03798_c), EC 2.8.3.1
   Acetate + Lactoyl-CoA <-> Acetyl-CoA + L-Lactate  (cytosol)
   Genes: klw:DA718_12385 or klw:DA718_26230

4. rxn03704 (rxn03704_c), EC 1.13.11.2
   3-Vinylcatechol + O2 -> 2-Hydroxy-6-oxoocta-2,4,7-trienoate + H+  (cytosol)
   Genes: ddr:Deide_17370 or sale:EPH95_09290